Alpha-ribazole biosynthesis in Sterolibacterium denitrificans

Class: Nucleoside biosynthesis. Proteins placed by automatic annotation (unreviewed entries).

Sub-pathway: alpha-ribazole from 5,6-dimethylbenzimidazole
Step 1 of 2: nicotinate-nucleotide--dimethylbenzimidazole phosphoribosyltransferase (EC 2.4.2.21). Genes: cobT (SDENCHOL_10079, A0A7Z7HNZ5)
  5,6-dimethylbenzimidazole + nicotinate beta-D-ribonucleotide = alpha-ribazole 5'-phosphate + nicotinate + H(+) [RHEA:11196]
